S-adenosyl-L-methionine biosynthesis in Azospirillum lipoferum 4B

Class: Amino-acid biosynthesis. Proteins placed by automatic annotation (unreviewed entries).

Sub-pathway: S-adenosyl-L-methionine from L-methionine
Step 1 of 1: methionine adenosyltransferase (EC 2.5.1.6). Genes: metK (AZOLI_3081, G7Z4B9)
  L-methionine + ATP + H2O = S-adenosyl-L-methionine + phosphate + diphosphate [RHEA:21080]
